Bacterial secretion system - Brucepastera parasyntrophica
KEGG pathway bpaa03070
Organism: Brucepastera parasyntrophica (Prokaryotes > Bacteria > Spirochaetota > Brucepastera)
The steps and any description are KEGG's general ones. This genome's genes are matched to them by orthology.
Class: Environmental Information Processing > Membrane transport

[Genes]
- K7I13_10980: type II and III secretion system protein [K02453]
- K7I13_11310: type II and III secretion system protein [K02453]
- gspG (K7I13_10965): type II secretion system major pseudopilin GspG [K02456]
- gspG (K7I13_11295): type II secretion system major pseudopilin GspG [K02456]
- K7I13_11305: GspE/PulE family protein [K02454; EC 7.4.2.8]
- secD (K7I13_03405): protein translocase subunit SecD [K03072]
- secF (K7I13_03400): protein translocase subunit SecF [K03074]
- secE (K7I13_12510): preprotein translocase subunit SecE [K03073]
- secG (K7I13_03365): preprotein translocase subunit SecG [K03075]
- secY (K7I13_12670): preprotein translocase subunit SecY [K03076]
- yajC (K7I13_03410): preprotein translocase subunit YajC [K03210]
- yidC (K7I13_08540): membrane protein insertase YidC [K03217]
- secA (K7I13_01810): preprotein translocase subunit SecA [K03070; EC 7.4.2.8]
- ftsY (K7I13_00880): signal recognition particle-docking protein FtsY [K03110]
- ffh (K7I13_14295): signal recognition particle protein [K03106; EC 3.6.5.4]
